Organism: Paralysiella testudinis. Proteins placed by automatic annotation (unreviewed entries).

Sub-pathway: sn-glycerol 3-phosphate from glycerol
Step 1 of 1: glycerol kinase (EC 2.7.1.30). Genes: glpK (JQU52_09990, A0A892ZEY7)
  glycerol + ATP = sn-glycerol 3-phosphate + ADP + H(+) [RHEA:21644]

Pathway: glycerol degradation via glycerol kinase pathway (polyol metabolism) in Paralysiella testudinis.
